A KEGG organism pathway
Organism: Tropicibacter oceani (Prokaryotes > Bacteria > Alphaproteobacteria > Tropicibacter)
The steps and any description are KEGG's general ones. This genome's genes are matched to them by orthology.

Reactions:
4-Methylcatechol => 2-Hydroxy-5-methyl-cis,cis-muconic semialdehyde. 4-Methylcatechol + Oxygen <=> 2-Hydroxy-5-methyl-cis,cis-muconic semialdehyde (R05295, EC 1.13.11.2). Catalysed by catechol 2,3-dioxygenase: QF118_00585.
2,3-Dihydroxytoluene => 2-Hydroxy-6-keto-2,4-heptadienoate. 2,3-Dihydroxytoluene + Oxygen <=> 2-Hydroxy-6-keto-2,4-heptadienoate (R04089, EC 1.13.11.2). Catalysed by catechol 2,3-dioxygenase: QF118_00585.

This pathway is Xylene degradation - Tropicibacter oceani.
KEGG pathway try00622
Class: Metabolism > Xenobiotics biodegradation and metabolism
